MapMan bin: DNA damage response > nonhomologous end-joining (NHEJ) repair > Ku70-Ku80 helicase complex
Species: Trifolium pratense
Database: MapMan bin assignment (PLAZA 5.0)
Identifier: 14.4.1
Parent bin: DNA damage response > nonhomologous end-joining (NHEJ) repair
Child terms with annotated genes: DNA damage response > nonhomologous end-joining (NHEJ) repair > Ku70-Ku80 helicase complex > component KU70 (3); DNA damage response > nonhomologous end-joining (NHEJ) repair > Ku70-Ku80 helicase complex > component KU80 (2)

DNA damage response > nonhomologous end-joining (NHEJ) repair > Ku70-Ku80 helicase complex > component KU70 (3):
TPR.G8868, TPR.G8879, TPR.G8907

DNA damage response > nonhomologous end-joining (NHEJ) repair > Ku70-Ku80 helicase complex > component KU80 (2):
- TPR.G22633
- TPR.G9845
